Coenzyme A biosynthesis in Cereibacter changlensis JA139

Class: Cofactor biosynthesis. Proteins placed by automatic annotation (unreviewed entries).

Sub-pathway: CoA from (R)-pantothenate
Step 1 of 5: pantothenate kinase (EC 2.7.1.33). Genes: coaX (C5F48_10315, A0A2T4JV88)
  (R)-pantothenate + ATP = (R)-4'-phosphopantothenate + ADP + H(+) [RHEA:16373]
Step 3 of 5: phosphopantothenoylcysteine decarboxylase (EC 4.1.1.36); phosphopantothenate--cysteine ligase (CTP) (EC 6.3.2.5). Genes: coaBC (C5F48_08370, A0A2T4JWD2)
  N-[(R)-4-phosphopantothenoyl]-L-cysteine + H(+) = (R)-4'-phosphopantetheine + CO2 [RHEA:16793]
  (R)-4'-phosphopantothenate + L-cysteine + CTP = N-[(R)-4-phosphopantothenoyl]-L-cysteine + CMP + diphosphate + H(+) [RHEA:19397]
Step 4 of 5: pantetheine-phosphate adenylyltransferase (EC 2.7.7.3). Genes: coaD (C5F48_01780, A0A2T4JZY8)
  (R)-4'-phosphopantetheine + ATP + H(+) = 3'-dephospho-CoA + diphosphate [RHEA:19801]
Step 5 of 5: dephospho-CoA kinase (EC 2.7.1.24). Genes: coaE (C5F48_00695, A0A2T4K0Y8)
  3'-dephospho-CoA + ATP = ADP + CoA + H(+) [RHEA:18245]
